Organism: Bacteroides reticulotermitis. Proteins placed by automatic annotation (unreviewed entries).

Sub-pathway: XMP from IMP
Step 1 of 1: IMP dehydrogenase (EC 1.1.1.205). Genes: guaB (GGR06_000432, A0A840D307)
  IMP + NAD(+) + H2O = XMP + NADH + H(+) [RHEA:11708]

Pathway: XMP biosynthesis via de novo pathway (purine metabolism) in Bacteroides reticulotermitis.
